Valine, leucine and isoleucine biosynthesis - Geobacillus thermocatenulatus
KEGG pathway gtm00290
Organism: Geobacillus thermocatenulatus (Prokaryotes > Bacteria > Bacilli > Geobacillus)
The steps and any description are KEGG's general ones. This genome's genes are matched to them by orthology.
Class: Metabolism > Amino acid metabolism

Valine/isoleucine biosynthesis, pyruvate => valine / 2-oxobutanoate => isoleucine (module M00019, complete in this genome):
Step 1: Pyruvate => (S)-2-Acetolactate. (S)-2-Acetolactate + CO2 <=> 2 Pyruvate (R00226, EC 2.2.1.6). Catalysed by acetolactate synthase I/II/III large subunit: GT3921_06140, GT3921_09255, GT3921_17340; acetolactate synthase I/III small subunit: GT3921_06145.
Step 2: (S)-2-Acetolactate <=> 3-Hydroxy-3-methyl-2-oxobutanoic acid (R05071, EC 1.1.1.86). Catalysed by ketol-acid reductoisomerase: GT3921_06150.
Step 3: 3-Hydroxy-3-methyl-2-oxobutanoic acid <=> (R)-2,3-Dihydroxy-3-methylbutanoate. (R)-2,3-Dihydroxy-3-methylbutanoate + NADP+ <=> 3-Hydroxy-3-methyl-2-oxobutanoic acid + NADPH + H+ (R04440, EC 1.1.1.86). Catalysed by ketol-acid reductoisomerase: GT3921_06150.
Alternative to steps 2-3: (S)-2-Acetolactate => (R)-2,3-Dihydroxy-3-methylbutanoate. (R)-2,3-Dihydroxy-3-methylbutanoate + NADP+ <=> (S)-2-Acetolactate + NADPH + H+ (R04439, EC 1.1.1.86). Catalysed by ketol-acid reductoisomerase: GT3921_06150.
Step 4: (R)-2,3-Dihydroxy-3-methylbutanoate => 3-Methyl-2-oxobutanoic acid. (R)-2,3-Dihydroxy-3-methylbutanoate <=> 3-Methyl-2-oxobutanoic acid + H2O (R04441, EC 4.2.1.9). Catalysed by dihydroxy-acid dehydratase: GT3921_09345, GT3921_09705.
Step 5: 3-Methyl-2-oxobutanoic acid => L-Valine. L-Valine + 2-Oxoglutarate <=> 3-Methyl-2-oxobutanoic acid + L-Glutamate (R01214, EC 2.6.1.42). Catalysed by branched-chain amino acid aminotransferase: GT3921_06130.
Step 6: New starting compound: 2-Oxobutanoate => (S)-2-Aceto-2-hydroxybutanoate. Pyruvate + 2-Oxobutanoate <=> (S)-2-Aceto-2-hydroxybutanoate + CO2 (R08648, EC 2.2.1.6). Catalysed by acetolactate synthase I/II/III large subunit: GT3921_06140, GT3921_09255, GT3921_17340; acetolactate synthase I/III small subunit: GT3921_06145.
Step 7: (S)-2-Aceto-2-hydroxybutanoate <=> (R)-3-Hydroxy-3-methyl-2-oxopentanoate (R05069, EC 1.1.1.86). Catalysed by ketol-acid reductoisomerase: GT3921_06150.
Step 8: (R)-3-Hydroxy-3-methyl-2-oxopentanoate <=> (R)-2,3-Dihydroxy-3-methylpentanoate. (R)-2,3-Dihydroxy-3-methylpentanoate + NADP+ <=> (R)-3-Hydroxy-3-methyl-2-oxopentanoate + NADPH + H+ (R05068, EC 1.1.1.86). Catalysed by ketol-acid reductoisomerase: GT3921_06150.
Step 9: (R)-2,3-Dihydroxy-3-methylpentanoate => (S)-3-Methyl-2-oxopentanoic acid. (R)-2,3-Dihydroxy-3-methylpentanoate <=> (S)-3-Methyl-2-oxopentanoic acid + H2O (R05070, EC 4.2.1.9). Catalysed by dihydroxy-acid dehydratase: GT3921_09345, GT3921_09705.
Step 10: (S)-3-Methyl-2-oxopentanoic acid => L-Isoleucine. L-Isoleucine + 2-Oxoglutarate <=> (S)-3-Methyl-2-oxopentanoic acid + L-Glutamate (R02199, EC 2.6.1.42). Catalysed by branched-chain amino acid aminotransferase: GT3921_06130.

Leucine biosynthesis, 2-oxoisovalerate => 2-oxoisocaproate (module M00432, complete in this genome):
Step 1: 3-Methyl-2-oxobutanoic acid + Acetyl-CoA => alpha-Isopropylmalate. alpha-Isopropylmalate + CoA <=> Acetyl-CoA + 3-Methyl-2-oxobutanoic acid + H2O (R01213, EC 2.3.3.13). Catalysed by 2-isopropylmalate synthase: GT3921_06155.
Step 2: alpha-Isopropylmalate <=> (2R,3S)-3-Isopropylmalate. alpha-Isopropylmalate <=> 2-Isopropylmaleate + H2O (R03968, EC 4.2.1.33). Catalysed by 3-isopropylmalate/(R)-2-methylmalate dehydratase large subunit: GT3921_06165, GT3921_15815; 3-isopropylmalate/(R)-2-methylmalate dehydratase small subunit: GT3921_06170, GT3921_15810. Then: (2R,3S)-3-Isopropylmalate <=> 2-Isopropylmaleate + H2O (R04001, EC 4.2.1.33). Catalysed by 3-isopropylmalate/(R)-2-methylmalate dehydratase large subunit: GT3921_06165, GT3921_15815; 3-isopropylmalate/(R)-2-methylmalate dehydratase small subunit: GT3921_06170, GT3921_15810.
Step 3: (2R,3S)-3-Isopropylmalate => 4-Methyl-2-oxopentanoate. (2R,3S)-3-Isopropylmalate + NAD+ <=> (2S)-2-Isopropyl-3-oxosuccinate + NADH + H+ (R04426, EC 1.1.1.85). Catalysed by 3-isopropylmalate dehydrogenase: GT3921_06160. Then: 4-Methyl-2-oxopentanoate + CO2 <=> (2S)-2-Isopropyl-3-oxosuccinate (R01652). Non-enzymatic.

Isoleucine biosynthesis, pyruvate => 2-oxobutanoate (module M00535, partly present):
Step 1: Pyruvate => (R)-2-Methylmalate. Reaction R07399. No gene is listed for this step.
Step 2: (R)-2-Methylmalate => 2-Methylmaleate. (R)-2-Methylmalate <=> 2-Methylmaleate + H2O (R03896, EC 4.2.1.35). Catalysed by 3-isopropylmalate/(R)-2-methylmalate dehydratase large subunit: GT3921_06165, GT3921_15815; 3-isopropylmalate/(R)-2-methylmalate dehydratase small subunit: GT3921_06170, GT3921_15810.
Step 3: 2-Methylmaleate => D-erythro-3-Methylmalate. 2-Methylmaleate + H2O <=> D-erythro-3-Methylmalate (R03898, EC 4.2.1.35). Catalysed by 3-isopropylmalate/(R)-2-methylmalate dehydratase large subunit: GT3921_06165, GT3921_15815; 3-isopropylmalate/(R)-2-methylmalate dehydratase small subunit: GT3921_06170, GT3921_15810.
Step 4: D-erythro-3-Methylmalate => 2-Oxobutanoate. 2-Oxobutanoate + CO2 + NADH + H+ <=> D-erythro-3-Methylmalate + NAD+ (R00994, EC 1.1.1.85). Catalysed by 3-isopropylmalate dehydrogenase: GT3921_06160.

Further reactions:
L-Threonine => 2-Oxobutanoate. L-Threonine <=> 2-Oxobutanoate + Ammonia (R00996, EC 4.3.1.19). Catalysed by threonine dehydratase: GT3921_10610, GT3921_11460.
3-Methyl-2-oxobutanoic acid => L-Valine. L-Valine + H2O + NAD+ <=> 3-Methyl-2-oxobutanoic acid + Ammonia + NADH + H+ (R01434, EC 1.4.1.9). Catalysed by leucine dehydrogenase: GT3921_07570.
(S)-3-Methyl-2-oxopentanoic acid => L-Isoleucine. L-Isoleucine + NAD+ + H2O <=> (S)-3-Methyl-2-oxopentanoic acid + Ammonia + NADH + H+ (R02196, EC 1.4.1.9). Catalysed by leucine dehydrogenase: GT3921_07570.
L-Leucine <=> 4-Methyl-2-oxopentanoate. L-Leucine + H2O + NAD+ <=> 4-Methyl-2-oxopentanoate + Ammonia + NADH + H+ (R01088, EC 1.4.1.9). Catalysed by leucine dehydrogenase: GT3921_07570.
L-Leucine <=> 4-Methyl-2-oxopentanoate. L-Leucine + 2-Oxoglutarate <=> 4-Methyl-2-oxopentanoate + L-Glutamate (R01090, EC 2.6.1.42). Catalysed by branched-chain amino acid aminotransferase: GT3921_06130.

Modules complete in this genome:
Valine/isoleucine biosynthesis, pyruvate => valine / 2-oxobutanoate => isoleucine (M00019)
Isoleucine biosynthesis, threonine => 2-oxobutanoate => isoleucine (M00570)
Leucine biosynthesis, 2-oxoisovalerate => 2-oxoisocaproate (M00432)
